Pathway: Glycerolipid metabolism - Plantibacter sp. PA-3-X8
KEGG pathway plap00561
Organism: Plantibacter sp. PA-3-X8 (Prokaryotes > Bacteria > Actinomycetota > Plantibacter)
Projected from a reference pathway through KEGG orthologs, so not all of it need apply to this organism.
Only part of this genome's gene assignments is listed here.
Class: Metabolism > Lipid metabolism

[Acylglycerol degradation (module M00098, partly present)]
(1) Triacylglycerol => 1,2-Diacyl-sn-glycerol. Triacylglycerol + H2O <=> 1,2-Diacyl-sn-glycerol + Fatty acid (R02250, EC 3.1.1.3). Catalysed by triacylglycerol lipase: EAO79_13640.
(2) 1,2-Diacyl-sn-glycerol => 1-Acylglycerol. 1,2-Diacyl-sn-glycerol + H2O <=> 1-Acylglycerol + Fatty acid (R02687, EC 3.1.1.3). Catalysed by triacylglycerol lipase: EAO79_13640.
(3) 1-Acylglycerol => Glycerol. Reaction R01351.

[Further reactions]
* 1-Acyl-sn-glycerol 3-phosphate => Phosphatidate. Phosphatidate + CoA <=> 1-Acyl-sn-glycerol 3-phosphate + Acyl-CoA (R02241, EC 2.3.1.51). Catalysed by 1-acyl-sn-glycerol-3-phosphate acyltransferase: EAO79_10585, EAO79_14650, EAO79_15990.
* sn-Glycerol 3-phosphate => Glycerol. sn-Glycerol 3-phosphate + H2O <=> Glycerol + Orthophosphate (R00841, EC 3.1.3.21). Catalysed by glycerol-1-phosphatase: EAO79_15195.
* Glycerol => sn-Glycerol 3-phosphate. ATP + Glycerol <=> ADP + sn-Glycerol 3-phosphate (R00847, EC 2.7.1.30). Catalysed by glycerol kinase: glpK (EAO79_17170).
* 1,2-Diacyl-sn-glycerol => Phosphatidate. ATP + 1,2-Diacyl-sn-glycerol <=> ADP + Phosphatidate (R02240, EC 2.7.1.107). Catalysed by diacylglycerol kinase (ATP): EAO79_01825, EAO79_04865, EAO79_10595, EAO79_11750, EAO79_13310.
* 1,2-Diacyl-sn-glycerol => 3-D-Glucosyl-1,2-diacylglycerol. UDP-glucose + 1,2-Diacyl-sn-glycerol <=> UDP + 3-D-Glucosyl-1,2-diacylglycerol (R02689, EC 2.4.1.315). Catalysed by processive 1,2-diacylglycerol beta-glucosyltransferase: EAO79_07500.
* 3-D-Glucosyl-1,2-diacylglycerol => Diglucosyldiacylglycerol. 3-D-Glucosyl-1,2-diacylglycerol + UDP-glucose <=> Diglucosyldiacylglycerol + UDP (R04377, EC 2.4.1.315). Catalysed by processive 1,2-diacylglycerol beta-glucosyltransferase: EAO79_07500.
* Digalactosyl-diacylglycerol => 1,2-Diacyl-3-beta-D-galactosyl-sn-glycerol. Digalactosyl-diacylglycerol + H2O <=> 1,2-Diacyl-3-beta-D-galactosyl-sn-glycerol + D-Galactose (R04470, EC 3.2.1.22). Catalysed by alpha-galactosidase: EAO79_01140; alpha-galactosidase: EAO79_03960, EAO79_04395, EAO79_05790, EAO79_13255, EAO79_13265.
* 1,2-Diacyl-sn-glycerol => 1,2-Diacyl-3-alpha-D-glucosyl-sn-glycerol. UDP-glucose + 1,2-Diacyl-sn-glycerol <=> UDP + 1,2-Diacyl-3-alpha-D-glucosyl-sn-glycerol (R10850, EC 2.4.1.337). Catalysed by 1,2-diacylglycerol 3-alpha-glucosyltransferase: EAO79_07495.
* Glycerone => Glycerone phosphate. Phosphoenolpyruvate + Glycerone <=> Pyruvate + Glycerone phosphate (R01012, EC 2.7.1.121). Catalysed by phosphoenolpyruvate---glycerone phosphotransferase subunit DhaK: dhaK (EAO79_14445); phosphoenolpyruvate---glycerone phosphotransferase subunit DhaL: dhaL (EAO79_14440); phosphoenolpyruvate---glycerone phosphotransferase subunit DhaM: EAO79_14435.
* D-Glyceraldehyde <=> D-Glycerate. D-Glyceraldehyde + NAD+ + H2O <=> D-Glycerate + NADH + H+ (R01752, EC 1.2.1.3). Catalysed by aldehyde dehydrogenase (NAD+): EAO79_10695, EAO79_15825.
* D-Glycerate => 2-Phospho-D-glycerate. D-Glycerate + ATP <=> 2-Phospho-D-glycerate + ADP (R08572, EC 2.7.1.165). Catalysed by glycerate 2-kinase: EAO79_18965.
* Glycerol <=> D-Glyceraldehyde. Glycerol + NADP+ <=> D-Glyceraldehyde + NADPH + H+ (R01041, EC 1.1.1.2). Catalysed by alcohol dehydrogenase (NADP+): EAO79_05260, EAO79_14850.
